Carbohydrate-active enzymes of one genome, by CAZy family (locus or protein name [GenBank protein]).
Glycoside Hydrolases (GH) in 103 proteins; GlycosylTransferases (GT) in 51 proteins; Polysaccharide Lyases (PL) in 5 proteins; Carbohydrate Esterases (CE) in 6 proteins; Carbohydrate-Binding Modules (CBM) in 15 proteins

GH1 (1): XCV3862 [CAJ25593.1]
GH2 (4): XCV1359 [CAJ22990.1]; XCV3210 (ManB) [CAJ24941.1]; XCV3430 [CAJ25161.1]; XCV4356 (Bga2) [CAJ26087.1]
GH3 (6): XCV1386 [CAJ23017.1]; XCV1505 (BglS) [CAJ23136.1]; XCV1823 (CelD) [CAJ23500.1]; XCV3211 [CAJ24942.1]; XCV3988 (BglX) [CAJ25719.1]; XCV4337 [CAJ26068.1]
GH5 (5): XCV0029 (egl1) [CAJ21660.1]; XCV0031 (egl2) [CAJ21662.1]; XCV0033 (egl3) [CAJ21664.1]; XCV0358 [CAJ21989.1]; XCV1826 [AOY65436.1]
GH5+CBM2 (1): XCV0670 (EngXCA) [CAJ22301.1]
GH8 (1): XCV3641 (BcsZ) [CAJ25372.1]
GH9 (1): XCV2704 (egl4) [CAJ24381.1]
GH10 (3): XCV4355 (XynA) [CAJ26086.1]; XCV4358 (XynB2) [CAJ26089.1]; XCV4360 (XynB3) [CAJ26091.1]
GH12 (1): XCV3634 (CelS) [CAJ25365.1]
GH13 (7): XCV0139 [CAJ21770.1]; XCV0140 [CAJ21771.1]; XCV0455 (GlgY) [CAJ22086.1]; XCV0850 + XCV0849 [CAJ22480.1]; XCV2797 (cgt) [CAJ24476.1]; XCV2803 (AglA) [CAJ24482.1]; XCV3618 (Suh) [CAJ25349.1]
GH15 (3): XCV1203 [CAJ22834.1]; XCV3335 [CAJ25066.1]; XCV4169 [CAJ25900.1]
GH18 (1): XCV3208 [CAJ24939.1]
GH19 (1): XCV0496 [CAJ22127.1]
GH20 (1): XCV3209 (NahA) [CAJ24940.1]
GH23 (3): XCV1086 (MltD) [CAJ22717.1]; XCV2635 [CAJ24312.1]; XCV3686 (slt) [CAJ25417.1]
GH23+CBM50 (1): XCV2881 [CAJ24560.1]
GH28 (2): XCV0722 (pgl) [CAJ22353.1]; XCV2571 [CAJ24248.1]
GH29 (2): XCV1357 [CAJ22988.1]; XCV3207 (fucA1) [CAJ24938.1]
GH30 (2): XCV0965 [CAJ22596.1]; XCV1202 [CAJ22833.1]
GH31 (1): XCV1805 [CAJ23482.1]
GH33 (1): XCV3219 [CAJ24950.1]
GH35 (3): XCV1804 [CAJ23481.1]; XCV2736 [CAJ24415.1]; XCV3214 (bga1) [CAJ24945.1]
GH37 (1): XCV0660 (TreA) [CAJ22291.1]
GH43 (2): α-1,3-L-arabinofuranosidase (XeHypAA; XCV2728) [CAJ24407.1]; XCV4364 [CAJ26095.1]
GH43+CBM91 (4): XCV0150 (xylB1) [CAJ21781.1]; XCV1325 [CAJ22956.1]; XCV4281 (XylB2) [CAJ26012.1]; XCV4336 (XylB3) [CAJ26067.1]
GH51 (1): XCV1335 [CAJ22966.1]
GH53 (2): XCV0610 (GanA) [CAJ22241.1]; XCV1360 [CAJ22991.1]
GH67 (1): XCV4333 (AguA) [CAJ26064.1]
GH73 (1): XCV2025 (FlgJ) [CAJ23702.1]
GH74 (1): XCV1802 [CAJ23479.1]
GH77 (1): XCV0454 (MalQ) [CAJ22085.1]
GH84 (1): XCV4043 [CAJ25774.1]
GH92 (4): XCV1205 [CAJ22836.1]; XCV3213 [CAJ24944.1]; XCV3597 [CAJ25328.1]; XCV4467 [CAJ26198.1]
GH94 (1): XCV4295 (NdvB) [CAJ26026.1]
GH95 (2): XCV1806 [CAJ23483.1]; XCV2540 [CAJ24217.1]
GH97 (2): XCV2800 [CAJ24479.1]; XCV3431 [CAJ25162.1]
GH98+CBM35 (1): XCV0869 [CAJ22500.1]
GH103 (3): XCV0723 (MltB) [CAJ22354.1]; XCV2440 (HpaJ) [CAJ24117.1]; XCV4395 [CAJ26126.1]
GH108 (1): XCV1647 [CAJ23324.1]
GH113 (1): XCV3648 [CAJ25379.1]
GH115 (1): XCV4294 [CAJ26025.1]
GH121 (1): β-L-arabinobiosidase (XeHypBA2; XCV2729) [AOY69090.1]
GH125 (1): BHE83_08715 [AOY66637.1]
GH144 (1): XCV2509 [CAJ24186.1]
GH146 (1): β-1,2-L-arabinofuranosidase (XeHypBA1; XCV2724; BHE83_06285) [AOY66213.1]
GH158 (1): XCV0843 [CAJ22474.1]
GH186 (2): BHE83_14405 [AOY69193.1]; XCV4387 (OpgD) [CAJ26118.1]
GHnc (9): XCVd0040 [CAJ19852.1]; XCV0441 (HpaH) [AOY68111.1]; XCV2379 [CAJ24056.1]; XCVc0028 (Virb1) [CAJ19797.1]; XCV3751 [CAJ25482.1]; BHE83_20745 [AOY68728.1]; XCV1150 [CAJ22781.1]; BHE83_18545 [AOY68349.1]; XCV0724 (RlpA) [CAJ22355.1]
GT1 (2): XCV2765 [CAJ24444.1]; XCV4034 [CAJ25765.1]
GT2 (12): XCV0675 (OpgH) [CAJ22306.1]; XCV1726 [CAJ23403.1]; XCV2767 [CAJ24446.1]; XCV3183 (GtrB) [CAJ24914.1]; XCV3644 + XCV3643 [CAJ25375.1]; XCV3650 [CAJ25381.1]; XCV3652 [CAJ25383.1]; XCV3713 (WxcL) [CAJ25444.1]; XCV3833 [CAJ25564.1]; XCV3921 (WaaE) [CAJ25652.1]; XCV4022 [CAJ25753.1]; XCV4174 [CAJ25905.1]
GT2+GT2 (1): XCV2000 (possible fragment) [CAJ23677.1]
GT2+GTnc (1): XCV3242 [CAJ24973.1]
GT4 (6): XCV1068 (GtrB) [CAJ22699.1]; XCV1732 [CAJ23409.1]; XCV1733 [CAJ23410.1]; XCV2781 (GumH) [CAJ24460.1]; XCV3595 (WaaG) [CAJ25326.1]; XCV3860 [CAJ25591.1]
GT4+GT4 (2): XCV3719 (wbdA1) [CAJ25450.1]; XCV3723 (wbdA2) [CAJ25454.1]
GT5 (1): XCV0451 (GlgA) [CAJ22082.1]
GT9 (2): XCV1102 (OpsX) (possible fragment) [CAJ22733.1]; BHE83_20495 [AOY68687.1]
GT19 (1): XCV1465 (LpxB) [CAJ23096.1]
GT20 (1): XCV3336 (OstA2) [CAJ25067.1]
GT25 (1): XCV0202 [AOY67896.1]
GT26 (1): XCV2776 (GumM) [CAJ24455.1]
GT28 (1): XCV0830 (MurG) [CAJ22461.1]
GT30 (1): XCV3592 (WaaA) [CAJ25323.1]
GT32 (1): XCV2699 [CAJ24376.1]
GT41 (1): XCV0974 [CAJ22605.1]
GT51 (4): XCV1168 (PbpC) [CAJ22799.1]; XCV3184 (MtgA) [CAJ24915.1]; XCV3241 (McrB) [CAJ24972.1]; XCV3502 (MrcA) [CAJ25233.1]
GT70 (1): XCV2778 (GumK) [CAJ24457.1]
GT83 (1): XCV1252 [CAJ22883.1]
GT94 (1): XCV2780 (GumI) [CAJ24459.1]
GT119 (2): BHE83_19090 [AOY68443.1]; BHE83_18530 [AOY68346.1]
GT121 (4): BHE83_12140 [AOY67239.1]; XCV3922 [CAJ25653.1]; BHE83_10540 [AOY66952.1]; XCV3594 (WaaL) [CAJ25325.1]
GTnc (2): XCV0785 [CAJ22416.1]; XCV3657 (fragment) [CAJ25388.1]
PL1 (3): XCV2569 (fragment) [CAJ24246.1]; XCV3132 (Pel1) (fragment) [CAJ24863.1]; XCV3687 (pel2) (possible fragment) [CAJ25418.1]
PL4 (1): XCV3632 [CAJ25363.1]
PL9 (1): XCV2278 (XopE2) [CAJ23955.1]
CE4 (1): XCV0307 [CAJ21938.1]
CE9 (1): XCV0771 (NagA) [CAJ22402.1]
CE11 (1): XCV0836 (LpxC) [CAJ22467.1]
CE12 (1): XCV0155 [CAJ21786.1]
CE20 (2): XCV1803 [CAJ23480.1]; XCV4334 [CAJ26065.1]
CBM48+GH13 (5): XCV0141 (glgB1) [CAJ21772.1]; XCV0452 (glgB2) [CAJ22083.1]; XCV0453 [CAJ22084.1]; XCV0457 (glgX1) [CAJ22088.1]; XCV3368 (GlgX2) [CAJ25099.1]
CBM50 (3): XCV3962 [CAJ25693.1]; XCV1761 (NlpD) [CAJ23438.1]; XCV3927 [CAJ25658.1]

Together, these records describe Xanthomonas euvesicatoria pv. vesicatoria str. 85-10.